DUMP biosynthesis in Candidatus Micropelagius thuwalensis

Class: Pyrimidine metabolism. Proteins placed by automatic annotation (unreviewed entries).

Sub-pathway: dUMP from dCTP (dUTP route)
Step 2 of 2: dUTP diphosphatase (EC 3.6.1.23). Genes: dut (RS24_01720, U2XNL4)
  dUTP + H2O = dUMP + diphosphate + H(+) [RHEA:10248]
